A KEGG organism pathway
Organism: Lolium perenne (perennial ryegrass) (Eukaryotes > Plants > Monocots > Grass family)
Derived from the reference map by orthology, which does not show that the pathway is active here.

[Reaction sequence 1]
Step 1: Phosphoenolpyruvate + D-Erythrose 4-phosphate => 2-Dehydro-3-deoxy-D-arabino-heptonate 7-phosphate. Phosphoenolpyruvate + D-Erythrose 4-phosphate + H2O <=> 2-Dehydro-3-deoxy-D-arabino-heptonate 7-phosphate + Orthophosphate (R01826, EC 2.5.1.54). Catalysed by 3-deoxy-7-phosphoheptulonate synthase: 127323860, 127332356, 127332596.
Step 2: 2-Dehydro-3-deoxy-D-arabino-heptonate 7-phosphate => 3-Dehydroquinate. 2-Dehydro-3-deoxy-D-arabino-heptonate 7-phosphate <=> 3-Dehydroquinate + Orthophosphate (R03083, EC 4.2.3.4). Catalysed by 3-dehydroquinate synthase: 127302709.
Step 3: 3-Dehydroquinate <=> 3-Dehydroshikimate. 3-Dehydroquinate <=> 3-Dehydroshikimate + H2O (R03084, EC 4.2.1.10). Catalysed by 3-dehydroquinate dehydratase / shikimate dehydrogenase: 127299400, 127323529.
Step 4: 3-Dehydroshikimate <=> Shikimate. Shikimate + NADP+ <=> 3-Dehydroshikimate + NADPH + H+ (R02413, EC 1.1.1.25). Catalysed by 3-dehydroquinate dehydratase / shikimate dehydrogenase: 127299400, 127323529.
Step 5: Shikimate => Shikimate 3-phosphate. ATP + Shikimate <=> ADP + Shikimate 3-phosphate (R02412, EC 2.7.1.71). Catalysed by shikimate kinase: 127306136, 127317591, 127336964.
Step 6: Shikimate 3-phosphate <=> 5-O-(1-Carboxyvinyl)-3-phosphoshikimate. Phosphoenolpyruvate + Shikimate 3-phosphate <=> Orthophosphate + 5-O-(1-Carboxyvinyl)-3-phosphoshikimate (R03460, EC 2.5.1.19). Catalysed by 3-phosphoshikimate 1-carboxyvinyltransferase: 127311434, 127318330, 127329646, 127331718.
Step 7: 5-O-(1-Carboxyvinyl)-3-phosphoshikimate => Chorismate. 5-O-(1-Carboxyvinyl)-3-phosphoshikimate <=> Chorismate + Orthophosphate (R01714, EC 4.2.3.5). Catalysed by chorismate synthase: 127296198, 127296202.

[Reaction sequence 2]
Step 1: Chorismate => Anthranilate. Chorismate + Ammonia <=> Anthranilate + Pyruvate + H2O (R00985, EC 4.1.3.27). Catalysed by anthranilate synthase component I: 127292035, 127296128, 127346655; anthranilate synthase component II: 127335151. Alternatively: Chorismate + L-Glutamine <=> Anthranilate + Pyruvate + L-Glutamate (R00986, EC 4.1.3.27). Catalysed by anthranilate synthase component I: 127292035, 127296128, 127346655; anthranilate synthase component II: 127335151.
Step 2: Anthranilate <=> N-(5-Phospho-D-ribosyl)anthranilate. N-(5-Phospho-D-ribosyl)anthranilate + Diphosphate <=> Anthranilate + 5-Phospho-alpha-D-ribose 1-diphosphate (R01073, EC 2.4.2.18). Catalysed by anthranilate phosphoribosyltransferase: 127297269.
Step 3: N-(5-Phospho-D-ribosyl)anthranilate <=> 1-(2-Carboxyphenylamino)-1-deoxy-D-ribulose 5-phosphate (R03509, EC 5.3.1.24). Catalysed by phosphoribosylanthranilate isomerase: 127313902, 127344929.
Step 4: 1-(2-Carboxyphenylamino)-1-deoxy-D-ribulose 5-phosphate <=> Indoleglycerol phosphate. 1-(2-Carboxyphenylamino)-1-deoxy-D-ribulose 5-phosphate <=> Indoleglycerol phosphate + CO2 + H2O (R03508, EC 4.1.1.48). Catalysed by indole-3-glycerol phosphate synthase: 127300406, 127323605, 127323614, 127335192.
Step 5: Indoleglycerol phosphate <=> L-Tryptophan. L-Serine + Indoleglycerol phosphate <=> L-Tryptophan + D-Glyceraldehyde 3-phosphate + H2O (R02722, EC 4.2.1.20). Catalysed by tryptophan synthase alpha chain: 127292391, 127322081; tryptophan synthase beta chain: 127314449; tryptophan synthase beta chain: 127312742.

[Reaction sequence 3]
Step 1: Chorismate <=> Prephenate (R01715, EC 5.4.99.5). Catalysed by chorismate mutase: 127308092, 127318576, 127343705, 139833119.
Step 2: Prephenate => L-Arogenate. Oxaloacetate + L-Arogenate <=> L-Aspartate + Prephenate (R01731, EC 2.6.1.78). Catalysed by bifunctional aspartate aminotransferase and glutamate/aspartate-prephenate aminotransferase: 127323909. Alternatively: L-Arogenate + 2-Oxoglutarate <=> Prephenate + L-Glutamate (R07276, EC 2.6.1.79). Catalysed by bifunctional aspartate aminotransferase and glutamate/aspartate-prephenate aminotransferase: 127323909.
Step 3: L-Arogenate => L-Phenylalanine. L-Arogenate <=> L-Phenylalanine + H2O + CO2 (R00691, EC 4.2.1.51, 4.2.1.91). Catalysed by arogenate/prephenate dehydratase: 127295871, 127303047, 127306838, 127331265, 127331327, 127334681, 127334683, 127334686.

[Reaction sequence 4]
Step 1: Chorismate <=> Prephenate. Reaction R01715 (127308092, 127318576, 127343705, 139833119), as in step 1 of reaction sequence 3.
Step 2: Prephenate => Phenylpyruvate. Prephenate <=> Phenylpyruvate + H2O + CO2 (R01373, EC 4.2.1.51, 4.2.1.91). Catalysed by arogenate/prephenate dehydratase: 127295871, 127303047, 127306838, 127331265, 127331327, 127334681, 127334683, 127334686.
Step 3: Phenylpyruvate <=> L-Phenylalanine. L-Phenylalanine + 2-Oxoglutarate <=> Phenylpyruvate + L-Glutamate (R00694, EC 2.6.1.1, 2.6.1.5, 2.6.1.9). Catalysed by aspartate aminotransferase, chloroplastic: 127305154; tyrosine aminotransferase: 127295420, 127305733, 127313798, 127317529; histidinol-phosphate aminotransferase: 127306471; aspartate aminotransferase, cytoplasmic: 127343967; aspartate aminotransferase, mitochondrial: 127314098, 127321011; bifunctional aspartate aminotransferase and glutamate/aspartate-prephenate aminotransferase: 127323909.

[Further reactions]
  3-(4-Hydroxyphenyl)pyruvate <=> L-Tyrosine. L-Tyrosine + 2-Oxoglutarate <=> 3-(4-Hydroxyphenyl)pyruvate + L-Glutamate (R00734, EC 2.6.1.1, 2.6.1.5, 2.6.1.9). Catalysed by aspartate aminotransferase, chloroplastic: 127305154; tyrosine aminotransferase: 127295420, 127305733, 127313798, 127317529; histidinol-phosphate aminotransferase: 127306471; aspartate aminotransferase, cytoplasmic: 127343967; aspartate aminotransferase, mitochondrial: 127314098, 127321011; bifunctional aspartate aminotransferase and glutamate/aspartate-prephenate aminotransferase: 127323909.
  L-Arogenate => L-Tyrosine. L-Arogenate + NADP+ <=> L-Tyrosine + CO2 + NADPH + H+ (R00733, EC 1.3.1.78). Catalysed by arogenate dehydrogenase (NADP+), plant: 127312659, 127312663, 127313968, 127331996.
  Indoleglycerol phosphate <=> Indole. Indoleglycerol phosphate <=> Indole + D-Glyceraldehyde 3-phosphate (R02340, EC 4.2.1.20). Catalysed by tryptophan synthase alpha chain: 127292391, 127322081; tryptophan synthase beta chain: 127314449; tryptophan synthase beta chain: 127312742.
  Indole => L-Tryptophan. L-Serine + Indole <=> L-Tryptophan + H2O (R00674, EC 4.2.1.20). Catalysed by tryptophan synthase alpha chain: 127292391, 127322081; tryptophan synthase beta chain: 127314449; tryptophan synthase beta chain: 127312742.

The pathway described above: Phenylalanine, tyrosine and tryptophan biosynthesis - Lolium perenne (perennial ryegrass)
KEGG pathway lper00400
Class: Metabolism > Amino acid metabolism

[Modules complete in this genome]
  Shikimate pathway, phosphoenolpyruvate + erythrose-4P => chorismate (M00022)
  Tryptophan biosynthesis, chorismate => tryptophan (M00023)
  Tyrosine biosynthesis, chorismate => arogenate => tyrosine (M00040)
  Phenylalanine biosynthesis, chorismate => arogenate => phenylalanine (M00910)
